Clusters of the STRING functional association network
Organism: Nelumbo nucifera

Chaperone DnaK, and Chaperonin Cpn60, conserved site: LOC104586635, LOC104588447, LOC104587652, LOC104589571, LOC104595227, LOC104595560, LOC104600655, LOC104602123, LOC104606412, LOC104607386
Mixed, incl. Molybdate transporter 1/2, and Ca2+-ATPase N terminal autoinhibitory domain: LOC104585817, LOC104592327, LOC104593577, LOC104594021, LOC104594642, LOC104602179, LOC104603642, LOC104607863, LOC104611072, LOC104610883, LOC104611393, LOC104612135
Molybdate transporter 1/2, and Ca2+-ATPase N terminal autoinhibitory domain: LOC104585817, LOC104594021, LOC104594642, LOC104602179, LOC104611393
Chaperone DnaK, and Chaperonin Cpn60, conserved site: LOC104586635, LOC104588447, LOC104589571, LOC104595227, LOC104595560
Mixed, incl. Vacuolar transmembrane transport, and Glutathione S-transferase, C-terminal domain: LOC104592327, LOC104593577, LOC104603642, LOC104607863, LOC104612135
BURP domain, and Laccase: LOC104585604, LOC104587190, LOC104593217, LOC104595537, LOC104600017
Heavy metal-associated domain, HMA, and Cytochrome C biogenesis protein transmembrane region: LOC104586914, LOC104585778, LOC104587283, LOC104586325, LOC104589680, LOC104591128, LOC104588995, LOC104593220, LOC104596090, LOC104591925, LOC104592264, LOC104592715, LOC104595924, LOC104596768, LOC104594241, LOC104595100, LOC104595243, LOC104597858, LOC104596104, LOC104597041, LOC104598271, LOC104600565, LOC104601812, LOC104599044, LOC104603636, LOC104603902, LOC104603903, LOC104603631, LOC104605061, LOC104603815, LOC104604265, LOC104601813, LOC104601957, LOC104605891, LOC104605979, LOC104602494, LOC104606314, LOC104606622, LOC104605889, LOC104606853, LOC104608718, LOC104605918, LOC104607273, LOC104611703, LOC104608310, LOC104608719, LOC104611542, LOC104613050, LOC104611599, LOC104612187, LOC104612655, LOC104613115, LOC104587779, LOC104587788, LOC104597452, LOC104600051, LOC109114934
Heavy-metal-associated domain, and P-type zinc transporter activity: LOC104586914, LOC104585778, LOC104586325, LOC104589680, LOC104591128, LOC104588995, LOC104593220, LOC104596090, LOC104591925, LOC104592264, LOC104592715, LOC104595924, LOC104596768, LOC104594241, LOC104595100, LOC104595243, LOC104597858, LOC104596104, LOC104597041, LOC104598271, LOC104600565, LOC104601812, LOC104599044, LOC104603636, LOC104603902, LOC104603903, LOC104603631, LOC104605061, LOC104603815, LOC104604265, LOC104601813, LOC104601957, LOC104605979, LOC104602494, LOC104606314, LOC104606622, LOC104606853, LOC104608718, LOC104605918, LOC104607273, LOC104611703, LOC104608310, LOC104608719, LOC104611542, LOC104613050, LOC104611599, LOC104612655, LOC104613115, LOC104587779, LOC104587788, LOC104597452, LOC109114934
Heavy-metal-associated domain: LOC104586914, LOC104585778, LOC104586325, LOC104589680, LOC104591128, LOC104588995, LOC104593220, LOC104596090, LOC104591925, LOC104592264, LOC104592715, LOC104596768, LOC104594241, LOC104595100, LOC104595243, LOC104597858, LOC104596104, LOC104597041, LOC104600565, LOC104601812, LOC104599044, LOC104603636, LOC104603902, LOC104603903, LOC104603631, LOC104605061, LOC104603815, LOC104604265, LOC104601813, LOC104601957, LOC104605979, LOC104602494, LOC104606314, LOC104606622, LOC104606853, LOC104605918, LOC104607273, LOC104611703, LOC104608310, LOC104608719, LOC104611542, LOC104613050, LOC104611599, LOC104612655, LOC104613115, LOC104587779, LOC104597452
Heavy metal-associated domain, HMA: LOC104586914, LOC104585778, LOC104586325, LOC104591128, LOC104588995, LOC104593220, LOC104596090, LOC104591925, LOC104592264, LOC104592715, LOC104596768, LOC104595100, LOC104595243, LOC104597858, LOC104596104, LOC104597041, LOC104600565, LOC104599044, LOC104603636, LOC104603902, LOC104603903, LOC104603631, LOC104605061, LOC104603815, LOC104604265, LOC104601813, LOC104601957, LOC104605979, LOC104602494, LOC104606314, LOC104606622, LOC104605918, LOC104607273, LOC104611703, LOC104608310, LOC104608719, LOC104611542, LOC104613050, LOC104611599, LOC104613115, LOC104587779, LOC104597452
Heavy-metal-associated domain: LOC104586914, LOC104585778, LOC104586325, LOC104593220, LOC104596090, LOC104591925, LOC104592264, LOC104595100, LOC104595243, LOC104597858, LOC104596104, LOC104597041, LOC104600565, LOC104599044, LOC104603636, LOC104603902, LOC104603903, LOC104603631, LOC104605061, LOC104604265, LOC104601813, LOC104601957, LOC104605979, LOC104602494, LOC104606314, LOC104605918, LOC104607273, LOC104608719, LOC104611542, LOC104613050, LOC104611599, LOC104613115, LOC104587779, LOC104597452
Heavy-metal-associated domain: LOC104586914, LOC104585778, LOC104586325, LOC104593220, LOC104596090, LOC104592264, LOC104595100, LOC104595243, LOC104597858, LOC104596104, LOC104597041, LOC104600565, LOC104599044, LOC104603636, LOC104603631, LOC104605061, LOC104604265, LOC104601813, LOC104601957, LOC104605979, LOC104602494, LOC104606314, LOC104605918, LOC104607273, LOC104608719, LOC104613050, LOC104611599, LOC104613115, LOC104597452
Mixed, incl. Copper ion transport, and Protein SODIUM POTASSIUM ROOT DEFECTIVE 1-3/ATX1: LOC104586914, LOC104585778, LOC104596090, LOC104592264, LOC104595100, LOC104595243, LOC104596104, LOC104600565, LOC104603636, LOC104603631, LOC104605061, LOC104601957, LOC104605979, LOC104602494, LOC104606314, LOC104607273, LOC104608719, LOC104597452
Mixed, incl. P-type ATPase, subfamily IB, and Protein SODIUM POTASSIUM ROOT DEFECTIVE 1-3/ATX1: LOC104586914, LOC104596090, LOC104592264, LOC104595243, LOC104596104, LOC104600565, LOC104603631, LOC104605061, LOC104606314, LOC104607273, LOC104608719, LOC104597452
P-type monovalent copper transporter activity, and Cellular copper ion homeostasis: LOC104586914, LOC104596090, LOC104596104, LOC104605061, LOC104606314, LOC104607273
Mixed, incl. Heavy metal-associated isoprenylated plant protein 4/7/8/17/18/19, and P-type ATPase, subfamily IB: LOC104597858, LOC104597041, LOC104599044, LOC104613050, LOC104611599
Magnesium transporter NIPA, and P-type zinc transporter activity: LOC104591128, LOC104592715, LOC104596768, LOC104611703, LOC104608310
Mixed, incl. Heavy metal-associated isoprenylated plant protein 9-like, and Response to zinc ion: LOC104601331, LOC104600212, LOC104600558, LOC104604163, LOC104606129, LOC104585797
Mixed, incl. Ferroportin-1, and Lignin catabolic process: LOC104590336, LOC104590783, LOC104594993, LOC104592841, LOC104598284, LOC104598579, LOC104598758, LOC104603300, LOC104602493, LOC104602485, LOC104605049, LOC104612922, LOC104612923, LOC104596867, LOC109115018, LOC104602219, LOC104612840
Mixed, incl. Ferroportin-1, and ABC transporter, CbiO/EcfA subunit: LOC104590336, LOC104592841, LOC104598284, LOC104598758, LOC104603300, LOC104602493, LOC104602485, LOC104605049, LOC104612923, LOC104596867, LOC104602219, LOC104612840
Mixed, incl. Ferroportin-1, and ABC transporter, CbiO/EcfA subunit: LOC104590336, LOC104592841, LOC104598284, LOC104598758, LOC104603300, LOC104602485, LOC104605049
Ferroportin-1, and Multicopper oxidase: LOC104602493, LOC104612923, LOC104596867, LOC104602219, LOC104612840
Mixed, incl. Ascorbate oxidase homologue, first cupredoxin domain, and At1g76070-like: LOC104586183, LOC104586182, LOC104588113, LOC104587357, LOC104588311, LOC104586039, LOC104590417, LOC104588111, LOC104593639, LOC104595863, LOC104593237, LOC104595666, LOC104595872, LOC104601286, LOC104600081, LOC104601955, LOC104601944, LOC104601165, LOC104601946, LOC104603102, LOC104603704, LOC104600498, LOC104604349, LOC104605421, LOC104601847, LOC104607178, LOC104603675, LOC104604311, LOC104607900, LOC104604603, LOC104604690, LOC104608554, LOC104607284, LOC104613093, LOC104611578, LOC104612767, LOC104596436
Mixed, incl. Ascorbate oxidase homologue, first cupredoxin domain, and Saposin-like type B, region 1: LOC104586183, LOC104586182, LOC104588113, LOC104587357, LOC104588311, LOC104586039, LOC104590417, LOC104588111, LOC104595863, LOC104595872, LOC104601286, LOC104601955, LOC104601944, LOC104601165, LOC104601946, LOC104603102, LOC104603704, LOC104604349, LOC104605421, LOC104607178, LOC104604603, LOC104608554, LOC104611578, LOC104612767, LOC104596436
Mixed, incl. Ascorbate oxidase homologue, first cupredoxin domain, and Methylesterase/Alpha-hydroxynitrile lyase: LOC104586183, LOC104588113, LOC104587357, LOC104588311, LOC104590417, LOC104588111, LOC104595863, LOC104595872, LOC104601286, LOC104601955, LOC104601944, LOC104601165, LOC104601946, LOC104603704, LOC104604349, LOC104605421, LOC104608554, LOC104611578, LOC104612767, LOC104596436
Mixed, incl. Ascorbate oxidase homologue, first cupredoxin domain, and Methylesterase/Alpha-hydroxynitrile lyase: LOC104586183, LOC104588113, LOC104588311, LOC104590417, LOC104588111, LOC104595863, LOC104601955, LOC104601944, LOC104601165, LOC104601946, LOC104603704, LOC104608554, LOC104611578, LOC104612767, LOC104596436
Mixed, incl. Ascorbate oxidase homologue, first cupredoxin domain, and Laccase: LOC104590417, LOC104601165, LOC104601946, LOC104608554, LOC104612767, LOC104596436
Mixed, incl. Ascorbate oxidase homologue, first cupredoxin domain, and Eukaryotic aspartyl protease: LOC104586183, LOC104588113, LOC104588111, LOC104601944, LOC104611578
Saposin-like type B, region 1, and Serine carboxypeptidase, serine active site: LOC104586182, LOC104586039, LOC104603102, LOC104607178, LOC104604603
Mixed, incl. At1g76070-like, and L-ascorbate oxidase, plants: LOC104593639, LOC104593237, LOC104595666, LOC104600081, LOC104600498, LOC104601847, LOC104603675, LOC104604311, LOC104607900, LOC104604690, LOC104607284, LOC104613093
At1g76070-like, and E3 ubiquitin-protein ligase PUB22/23/24-like: LOC104600498, LOC104603675, LOC104604311, LOC104607284, LOC104613093
Mixed, incl. L-ascorbate oxidase, plants, and Glycosyl hydrolases family 9, Asp/Glu active sites: LOC104593639, LOC104593237, LOC104600081, LOC104607900, LOC104604690
Mixed, incl. ABC-transporter, N-terminal domain, and Development/cell death domain: LOC104586926, LOC104587922, LOC104591777, LOC104592321, LOC104591778, LOC104588384, LOC104592829, LOC104589434, LOC104592320, LOC104595282, LOC104592319, LOC104595280, LOC104597446, LOC104596014, LOC104595283, LOC104599698, LOC104604772, LOC104604038, LOC104604499, LOC104605707, LOC104610601, LOC104602448
ABC-transporter, N-terminal domain, and Regulation of vesicle fusion: LOC104592321, LOC104589434, LOC104592320, LOC104595282, LOC104592319, LOC104597446, LOC104595283, LOC104599698, LOC104604499, LOC104610601
Mixed, incl. Regulation of vesicle fusion, and P-type divalent copper transporter activity: LOC104589434, LOC104592320, LOC104595282, LOC104595283, LOC104599698
DCD domain-containing protein NRP-like, and ACT domain: LOC104592829, LOC104596014, LOC104604772, LOC104604038, LOC104605707
Mixed, incl. Metal ion SLC transporters, and Cation efflux family: LOC104585975, LOC104586519, LOC104586628, LOC104588401, LOC104586518, LOC104588620, LOC104587344, LOC104593296, LOC104590477, LOC104590091, LOC104594640, LOC104594892, LOC104597561, LOC104597055, LOC104594100, LOC104598332, LOC104597448, LOC104599232, LOC104599570, LOC104599699, LOC104599269, LOC104601060, LOC104601150, LOC104600716, LOC104597319, LOC104602827, LOC104601988, LOC104599732, LOC104603304, PCS, LOC104607242, LOC104603630, LOC104607590, LOC104607611, LOC104607859, LOC104605797, LOC104606104, LOC104606647, LOC104610542, LOC104611676, LOC104607974, LOC104610788, LOC104611380, LOC104612843, LOC104612973, LOC104613341, LOC104590223, LOC104599728, LOC104599700, LOC109114849, LOC104604383, LOC109115154, LOC104604558, LOC104604549, LOC109115692, MT2a, MT2b
Mixed, incl. Zinc ion transport, and Cadmium ion transport: LOC104586519, LOC104586628, LOC104586518, LOC104588620, LOC104587344, LOC104593296, LOC104590477, LOC104590091, LOC104594640, LOC104594892, LOC104597561, LOC104594100, LOC104598332, LOC104597448, LOC104599232, LOC104599699, LOC104599269, LOC104600716, LOC104597319, LOC104602827, LOC104599732, LOC104603304, PCS, LOC104607242, LOC104603630, LOC104607590, LOC104607611, LOC104607859, LOC104605797, LOC104606104, LOC104606647, LOC104611676, LOC104607974, LOC104610788, LOC104611380, LOC104612843, LOC104612973, LOC104590223, LOC104599728, LOC104599700, LOC109114849, LOC104604383, LOC109115154, LOC104604558, LOC104604549, LOC109115692, MT2a, MT2b
Zinc ion transmembrane transporter activity, and Cadmium ion transport: LOC104586519, LOC104586628, LOC104586518, LOC104588620, LOC104587344, LOC104593296, LOC104590091, LOC104594640, LOC104597561, LOC104594100, LOC104598332, LOC104597448, LOC104599232, LOC104599699, LOC104599269, LOC104600716, LOC104597319, LOC104599732, LOC104603304, LOC104607242, LOC104603630, LOC104607590, LOC104607611, LOC104605797, LOC104606104, LOC104606647, LOC104611676, LOC104607974, LOC104610788, LOC104611380, LOC104612843, LOC104612973, LOC104599728, LOC104599700, LOC109114849, LOC104604558, LOC104604549
Zinc ion transmembrane transport, and Cadmium ion transport: LOC104586519, LOC104586628, LOC104586518, LOC104588620, LOC104587344, LOC104593296, LOC104590091, LOC104594640, LOC104597561, LOC104594100, LOC104598332, LOC104597448, LOC104599232, LOC104599699, LOC104599269, LOC104600716, LOC104597319, LOC104603304, LOC104607242, LOC104603630, LOC104607590, LOC104607611, LOC104605797, LOC104606104, LOC104606647, LOC104611676, LOC104607974, LOC104611380, LOC104612973, LOC104599700, LOC104604558, LOC104604549
